One subsystem of AGORA2 Fusobacterium varium ATCC 27725, a genome-scale metabolic model of Fusobacterium varium ATCC 27725, version 2.01: 29 reactions and 29 genes.

reaction | equation | compartment | EC | gene rule | PMID
6-phospho-beta-glucosidase | H2O + Salicin 6-phosphate -> 2-(Hydroxymethyl)phenol + D-Glucose 6-phosphate | cytosol | 3.2.1.86 | 469618.3.peg.970 | -
alpha-D-Glucose 6-phosphate ketol-isomerase | D-Glucose 6-phosphate <-> beta-D-glucose 6-phosphate | cytosol | 5.3.1.9 | 469618.3.peg.1235 | -
beta-D-Glucose 6-phosphate ketol-isomerase | beta-D-glucose 6-phosphate <-> D-Fructose 6-phosphate | cytosol | 5.3.1.9 | 469618.3.peg.1235 | -
Phosphofructokinase | ATP + D-Fructose 6-phosphate -> ADP + D-Fructose 1,6-bisphosphate + H+ | cytosol | 2.7.1.11 | 469618.3.3041_22.peg | -
Fructose-Bisphosphate Aldolase | D-Fructose 1,6-bisphosphate <-> Dihydroxyacetone phosphate + Glyceraldehyde 3-phosphate | cytosol | 4.1.2.13 | 469618.3.1069_5.peg or 469618.3.1896_5.peg or 469618.3.339_5.peg | -
Triose-Phosphate Isomerase | Dihydroxyacetone phosphate <-> Glyceraldehyde 3-phosphate | cytosol | 5.3.1.1 | 469618.3.613_45.peg | -
Glyceraldehyde-3-Phosphate Dehydrogenase | Glyceraldehyde 3-phosphate + NAD+ + phosphate <-> 3-Phospho-D-glyceroyl phosphate + H+ + NADH | cytosol | 1.2.1.12, 1.2.1.59 | - | -
Phosphoglycerate Kinase | 3-Phospho-D-glycerate + ATP <-> 3-Phospho-D-glyceroyl phosphate + ADP | cytosol | 2.7.2.3 | 469618.3.1354_30.peg | -
Fructose-Bisphosphatase | D-Fructose 1,6-bisphosphate + H2O -> D-Fructose 6-phosphate + phosphate | cytosol | 3.1.3.11 | 469618.3.2175_10.peg or 469618.3.372_9.peg | -
Glucose-6-Phosphate Isomerase | D-Glucose 6-phosphate <-> D-Fructose 6-phosphate | cytosol | 5.3.1.9 | 469618.3.1235_27.peg | -
Phosphoglucomutase | D-Glucose 1-phosphate <-> D-Glucose 6-phosphate | cytosol | 5.4.2.2, 5.4.2.5, 5.4.2.8 | - | -
Salicin 6 phosphate glucohydrolase | H2O + Salicin 6-phosphate -> 2-(Hydroxymethyl)phenol + beta-D-glucose 6-phosphate | cytosol | 3.2.1.86 | 469618.3.peg.970 | -
Arbutin 6-phosphate glucohydrolase | Arbutin 6-phosphate + H2O -> D-Glucose 6-phosphate + Hydroquinone | cytosol | 3.2.1.86 | 469618.3.peg.970 | -
Arbutin 6-phosphate glucohydrolase | Arbutin 6-phosphate + H2O -> beta-D-glucose 6-phosphate + Hydroquinone | cytosol | 3.2.1.86 | 469618.3.peg.970 | -
Acetyl Coenzyme A Synthetase | Acetate + ATP + CoA -> Acetyl-CoA + AMP + Diphosphate | cytosol | 6.2.1.1 | 469618.3.peg.2016 | -
pyruvate dehydrogenase (dihydrolipoamide) reversible | S-Acetyldihydrolipoamide + CoA <-> Acetyl-CoA + dihydrolipoamide | cytosol | 2.3.1.12 | - | -
pyruvate dehydrogenase (dihydrolipoamide dehydrogenase) | dihydrolipoamide + NAD+ -> H+ + lipoamide + NADH | cytosol | 1.8.1.4 | 469618.3.peg.2793 | -
alcohol dehydrogenase (ethanol) | Ethanol + NAD+ <-> Acetaldehyde + H+ + NADH | cytosol | 1.1.1.1, 1.1.1.71 | 469618.3.peg.1582 or 469618.3.peg.1613 or 469618.3.peg.2039 or 469618.3.peg.702 | -
6-phospho-beta-glucosidase | 6-Phospho-beta-D-glucosyl-(1,4)-D-glucose + H2O -> D-Glucose 6-phosphate + D-glucose | cytosol | 3.2.1.86 | 469618.3.peg.970 | -
aldose 1-epimerase (glucose), reversible | beta D-glucose <-> D-glucose | cytosol | 5.1.3.3 | 469618.3.peg.1978 | -
Hexokinase (D-Glucose:ATP) | ATP + D-glucose -> ADP + D-Glucose 6-phosphate + H+ | cytosol | 2.7.1.1, 2.7.1.2 | - | -
Enolase | D-Glycerate 2-phosphate <-> H2O + Phosphoenolpyruvate | cytosol | 4.2.1.11 | 469618.3.341_3.peg | -
Pyruvate Kinase | ADP + H+ + Phosphoenolpyruvate -> ATP + Pyruvate | cytosol | 2.7.1.40 | 469618.3.2483_36.peg or 469618.3.340_36.peg | -
L-Lactate Dehydrogenase | L-lactate + NAD+ <-> H+ + NADH + Pyruvate | cytosol | 1.1.1.27 | 469618.3.peg.1373 | -
Pyruvate,phosphate dikinase. | ATP + phosphate + Pyruvate -> AMP + H+ + Phosphoenolpyruvate + Diphosphate | cytosol | 2.7.9.1 | 469618.3.peg.373 | -
fructose-1-phosphate kinase | ATP + D-Fructose 1-phosphate -> ADP + D-Fructose 1,6-bisphosphate + H+ | cytosol | 2.7.1.56 | 469618.3.peg.2318 | -
glucose-1-phosphate adenylyltransferase | ATP + D-Glucose 1-phosphate + H+ -> ADP alpha-D-glucoside(2-) + Diphosphate | cytosol | 2.7.7.27 | 469618.3.peg.1922 and 469618.3.peg.1923 | -
Phosphofructokinase | ATP + D-Tagatose 6-phosphate -> ADP + H+ + D-Tagatose 1,6-biphosphate | cytosol | 2.7.1.11 | 469618.3.peg.1213 or (469618.3.peg.1213 and 469618.3.peg.2318) or 469618.3.peg.3041 | -
Phosphoglycerate Mutase | D-Glycerate 2-phosphate <-> 3-Phospho-D-glycerate | cytosol | 5.4.2.1, 5.4.2.11, 5.4.2.12 | 469618.3.614_34.peg | -

Genes: 469618.3.peg.970, 469618.3.peg.2016, 469618.3.peg.1582, 469618.3.peg.1613, 469618.3.peg.2039, 469618.3.peg.702, 469618.3.341_3.peg, 469618.3.1069_5.peg, 469618.3.1896_5.peg, 469618.3.339_5.peg, 469618.3.2175_10.peg, 469618.3.372_9.peg, 469618.3.peg.2318, 469618.3.peg.1235, 469618.3.peg.1978, 469618.3.peg.1922, 469618.3.peg.1923, 469618.3.peg.1373, 469618.3.peg.2793, 469618.3.3041_22.peg, 469618.3.peg.1213, 469618.3.peg.3041, 469618.3.1235_27.peg, 469618.3.1354_30.peg, 469618.3.614_34.peg, 469618.3.peg.373, 469618.3.2483_36.peg, 469618.3.340_36.peg, 469618.3.613_45.peg

Subsystem: Glycolysis/gluconeogenesis